Organism: Zea mays
Source: MapMan bin assignment (MapMan store resource 537)

Genes assigned to this bin (7):
- LOC100191851 (uncharacterized LOC100191851)
- LOC100193340 (uncharacterized LOC100193340)
- LOC100280449 (Pyrophosphate--fructose 6-phosphate 1-phosphotransferase subunit alpha 2)
- LOC100282190 (uncharacterized LOC100282190)
- LOC100382182 (ppi-phosphofructokinase)
- LOC101027252 (pyrophosphate--fructose 6-phosphate 1-phosphotransferase subunit alpha)
- LOC103632535 (pyrophosphate--fructose 6-phosphate 1-phosphotransferase subunit alpha)

MapMan bin: Cellular respiration > glycolysis > cytosolic glycolysis > phosphofructokinase activities > pyrophosphate-dependent phosphofructokinase
Identifier: 2.1.1.1.2
Parent bin: Cellular respiration > glycolysis > cytosolic glycolysis > phosphofructokinase activities
